Sulfur metabolism in Enterobacter kobei
Subsystem of EMBL GEMs Enterobacter kobei, a genome-scale metabolic model of Enterobacter kobei. It holds 3 reactions and 3 genes.
The model file names no subsystems; reactions are grouped by the subsystem or pathway that their identifiers have in BiGG, VMH, KEGG or MetaCyc, so a group may be only a fragment of its pathway.

1. Aminoacetaldehyde oxidation
   Aminoacetaldehyde + H2O + NAD+ => Glycine + 2 H+ + NADH  (cytosol)
   Genes: WP_088219464.1

2. Thiosulfate Reductase, EC 2.8.1.3
   2 Reduced glutathione + Thiosulfate <=> Oxidized glutathione + Hydrogen sulfide + Sulfite  (cytosol)

3. Sulfite reductase (NADPH2), EC 1.8.1.2
   5 H+ + 3 NADPH + Sulfite => 3 H2O + Hydrogen sulfide + 3 NADP+  (cytosol)
   Genes: WP_088221460.1 and WP_088221461.1

Genes: WP_088219464.1, WP_088221460.1, WP_088221461.1